Protein neddylation in Rhodotorula taiwanensis

Class: Protein modification. Proteins placed by automatic annotation (unreviewed entries).

Other members. Genes: BMF94_4417 (A0A2S5B739), BMF94_1047 (A0A2S5BGT8)
